Organism: Spirodela polyrhiza
Source: MapMan bin assignment (PLAZA 5.0)

Genes assigned to this bin (1):
- Spipo11G0002700

MapMan bin: RNA processing > pre-mRNA splicing > U2-type-intron-specific major spliceosome > U1 small nuclear ribonucleoprotein particle (snRNP) > accessory protein activities > pre-mRNA-processing protein (PRP40A/B)
Identifier: 16.2.1.1.5.4
Parent bin: RNA processing > pre-mRNA splicing > U2-type-intron-specific major spliceosome > U1 small nuclear ribonucleoprotein particle (snRNP) > accessory protein activities
